Organism: Nocardia cyriacigeorgica GUH-2. Proteins placed by automatic annotation (unreviewed entries).

Sub-pathway: 5-phospho-alpha-D-ribose 1-diphosphate from D-ribose 5-phosphate (route I)
Step 1 of 1: ribose-phosphate diphosphokinase (EC 2.7.6.1). Genes: prsA (NOCYR_4668, H6QZR1)
  D-ribose 5-phosphate + ATP = 5-phospho-alpha-D-ribose 1-diphosphate + AMP + H(+) [RHEA:15609]

Pathway: 5-phospho-alpha-D-ribose 1-diphosphate biosynthesis (metabolic intermediate biosynthesis) in Nocardia cyriacigeorgica GUH-2.
